Arginine and proline metabolism - Sphingomonas rhizophila
KEGG pathway srhi00330
Organism: Sphingomonas rhizophila (Prokaryotes > Bacteria > Alphaproteobacteria > Sphingomonas)
Genes are placed on KEGG's reference pathway by orthology. The organism may not use every step.
Class: Metabolism > Amino acid metabolism

## Proline degradation, proline => glutamate (module M00970, complete in this genome)
(1) L-Proline => (S)-1-Pyrroline-5-carboxylate. L-Proline + Quinone <=> (S)-1-Pyrroline-5-carboxylate + Hydroquinone (R01253, EC 1.5.5.2). Catalysed by RHH-type transcriptional regulator, proline utilization regulon repressor / proline dehydrogenase / delta 1-pyrroline-5-carboxylate dehydrogenase: putA (H9L12_04540).
(2) (S)-1-Pyrroline-5-carboxylate <=> L-Glutamate 5-semialdehyde. L-Glutamate 5-semialdehyde <=> (S)-1-Pyrroline-5-carboxylate + H2O (R03314). Non-enzymatic.
(3) L-Glutamate 5-semialdehyde => L-Glutamate. L-Glutamate 5-semialdehyde + NADP+ + H2O <=> L-Glutamate + NADPH + H+ (R13148, EC 1.2.1.88). Catalysed by RHH-type transcriptional regulator, proline utilization regulon repressor / proline dehydrogenase / delta 1-pyrroline-5-carboxylate dehydrogenase: putA.

## Arginine succinyltransferase pathway, arginine => glutamate (module M00879, partly present)
(1) L-Arginine => N2-Succinyl-L-arginine. Succinyl-CoA + L-Arginine <=> CoA + N2-Succinyl-L-arginine (R00832, EC 2.3.1.109). Catalysed by arginine N-succinyltransferase: H9L12_02405.
(2) N2-Succinyl-L-arginine => N2-Succinyl-L-ornithine. N2-Succinyl-L-arginine + 2 H2O <=> N2-Succinyl-L-ornithine + CO2 + 2 Ammonia (R04189, EC 3.5.3.23). Catalysed by succinylarginine dihydrolase: H9L12_02400.
(3) N2-Succinyl-L-ornithine => N-Succinyl-L-glutamate 5-semialdehyde. Reaction R04217. No gene is listed for this step.
(4) N-Succinyl-L-glutamate 5-semialdehyde => N-Succinyl-L-glutamate. N-Succinyl-L-glutamate 5-semialdehyde + NAD+ + H2O <=> N-Succinyl-L-glutamate + NADH + H+ (R05049, EC 1.2.1.71). Catalysed by succinylglutamic semialdehyde dehydrogenase: astD (H9L12_02285).
(5) N-Succinyl-L-glutamate => L-Glutamate. Reaction R00411. No gene is listed for this step.

## Further reactions
(S)-1-Pyrroline-5-carboxylate <=> L-Proline. L-Proline + NADP+ <=> (S)-1-Pyrroline-5-carboxylate + NADPH + H+ (R01251, EC 1.5.1.2). Catalysed by pyrroline-5-carboxylate reductase: H9L12_03620.
(S)-1-Pyrroline-5-carboxylate <=> L-Proline. L-Proline + NAD+ <=> (S)-1-Pyrroline-5-carboxylate + NADH + H+ (R01248, EC 1.5.1.2). Catalysed by pyrroline-5-carboxylate reductase: H9L12_03620.
4-Guanidinobutanamide => 4-Guanidinobutanoate. 4-Guanidinobutanamide + H2O <=> 4-Guanidinobutanoate + Ammonia (R03180, EC 3.5.1.4). Catalysed by amidase: H9L12_12185.
Agmatine => N-Carbamoylputrescine. Agmatine + H2O <=> N-Carbamoylputrescine + Ammonia (R01416, EC 3.5.3.12). Catalysed by agmatine deiminase: H9L12_06245.
N-Carbamoylputrescine => Putrescine. N-Carbamoylputrescine + H2O <=> Putrescine + CO2 + Ammonia (R01152, EC 3.5.1.53). Catalysed by N-carbamoylputrescine amidase: aguB (H9L12_06250).
L-Glutamate 5-semialdehyde => L-Glutamate. L-Glutamate 5-semialdehyde + NAD+ + H2O <=> L-Glutamate + NADH + H+ (R00245, EC 1.2.1.88). Catalysed by RHH-type transcriptional regulator, proline utilization regulon repressor / proline dehydrogenase / delta 1-pyrroline-5-carboxylate dehydrogenase: putA.
(S)-1-Pyrroline-5-carboxylate => L-Glutamate. (S)-1-Pyrroline-5-carboxylate + NAD+ + 2 H2O <=> L-Glutamate + NADH + H+ (R00707, EC 1.2.1.88). Catalysed by RHH-type transcriptional regulator, proline utilization regulon repressor / proline dehydrogenase / delta 1-pyrroline-5-carboxylate dehydrogenase: putA.
L-Proline => Hydroxyproline. L-Proline + 2-Oxoglutarate + Oxygen <=> Hydroxyproline + Succinate + CO2 (R01252, EC 1.14.11.2). Catalysed by prolyl 4-hydroxylase: H9L12_04485, H9L12_11530.
L-1-Pyrroline-3-hydroxy-5-carboxylate => Hydroxyproline. Hydroxyproline + NAD+ <=> L-1-Pyrroline-3-hydroxy-5-carboxylate + NADH + H+ (R03291, EC 1.5.1.2). Catalysed by pyrroline-5-carboxylate reductase: H9L12_03620.
L-1-Pyrroline-3-hydroxy-5-carboxylate => Hydroxyproline. Hydroxyproline + NADP+ <=> L-1-Pyrroline-3-hydroxy-5-carboxylate + NADPH + H+ (R03293, EC 1.5.1.2). Catalysed by pyrroline-5-carboxylate reductase: H9L12_03620.
L-4-Hydroxyglutamate semialdehyde => L-erythro-4-Hydroxyglutamate. L-erythro-4-Hydroxyglutamate + NADH + H+ <=> L-4-Hydroxyglutamate semialdehyde + NAD+ + H2O (R05051, EC 1.2.1.88). Catalysed by RHH-type transcriptional regulator, proline utilization regulon repressor / proline dehydrogenase / delta 1-pyrroline-5-carboxylate dehydrogenase: putA.
L-1-Pyrroline-3-hydroxy-5-carboxylate => L-erythro-4-Hydroxyglutamate. L-1-Pyrroline-3-hydroxy-5-carboxylate + NAD+ + 2 H2O <=> L-erythro-4-Hydroxyglutamate + NADH + H+ (R04444, EC 1.2.1.88). Catalysed by RHH-type transcriptional regulator, proline utilization regulon repressor / proline dehydrogenase / delta 1-pyrroline-5-carboxylate dehydrogenase: putA.
L-1-Pyrroline-3-hydroxy-5-carboxylate => L-erythro-4-Hydroxyglutamate. L-1-Pyrroline-3-hydroxy-5-carboxylate + NADP+ + 2 H2O <=> L-erythro-4-Hydroxyglutamate + NADPH + H+ (R04445, EC 1.2.1.88). Catalysed by RHH-type transcriptional regulator, proline utilization regulon repressor / proline dehydrogenase / delta 1-pyrroline-5-carboxylate dehydrogenase: putA.
Peptide => L-Proline. Peptide + H2O <=> L-Proline + Peptide (R00135, EC 3.4.11.5). Catalysed by proline iminopeptidase: H9L12_06885, pip (H9L12_09285).

## Compounds on the reference map, across all species
Peptide; S-Adenosyl-L-methionine; Pyruvate; L-Glutamate; Glyoxylate; L-Arginine; L-Ornithine; Urea; Putrescine; L-Proline; Agmatine; Sarcosine; p-Coumaroyl-CoA; Creatine; Spermidine; 4-Aminobutanoate; Feruloyl-CoA; 5-Aminopentanoate; N-Carbamoylputrescine; L-Aspartate 4-semialdehyde; Nitric oxide; 4-Aminobutyraldehyde; Guanidinoacetate; Spermine; D-Proline; Creatinine; Homocarnosine; 1,3-Diaminopropane; 4-Guanidinobutanoate; N-Carbamoylsarcosine; 5-Amino-2-oxopentanoic acid; S-Adenosylmethioninamine; Hydroxyproline; L-Glutamate 5-semialdehyde; N-Acetyl-L-glutamate 5-semialdehyde; Nopaline; Phosphocreatine; N-Methylhydantoin; 4-Guanidinobutanal; N-Acetylputrescine; 4-Acetamidobutanoate; 4-Guanidinobutanamide; Phosphoguanidinoacetate; L-Glutamyl 5-phosphate; N2-Succinyl-L-arginine; Norspermidine; N2-Succinyl-L-ornithine; 1-Pyrroline-2-carboxylate; 5-Guanidino-2-oxopentanoate; (S)-1-Pyrroline-5-carboxylate; Octopine; L-1-Pyrroline-3-hydroxy-5-carboxylate; trans-3-Hydroxy-L-proline; N-Succinyl-L-glutamate; N-Succinyl-L-glutamate 5-semialdehyde; N(omega)-Hydroxyarginine; N4-Acetylaminobutanal; L-4-Hydroxyglutamate semialdehyde; L-Arginine phosphate; (4R)-4-Hydroxy-2-oxoglutarate; L-erythro-4-Hydroxyglutamate; Feruloylputrescine; gamma-L-Glutamylputrescine; gamma-Glutamyl-gamma-aminobutyraldehyde; 4-(L-gamma-Glutamylamino)butanoate; Carboxyspermidine; Carboxynorspermidine; p-Coumaroylputrescine; cis-3-Hydroxy-L-proline; N1-(3-Aminopropyl)agmatine; N1-[(S)-3-amino-3-carboxypropyl]agmatine

## Modules complete in this genome
Proline degradation, proline => glutamate (M00970)

## Related pathways
Citrate cycle (TCA cycle); Arginine biosynthesis; Alanine, aspartate and glutamate metabolism; Glycine, serine and threonine metabolism; Cysteine and methionine metabolism; Lysine degradation; beta-Alanine metabolism; D-Amino acid metabolism; Glutathione metabolism; Glyoxylate and dicarboxylate metabolism; Butanoate metabolism; Pantothenate and CoA biosynthesis
